Organism: Humulus lupulus
Source: HopCyc enzyme list, placed on PMN pathways by enzyme name (computationally predicted pathway/genome database)

Steps:
1. H+ + pyruvate + D-glyceraldehyde 3-phosphate => 1-deoxy-D-xylulose 5-phosphate + CO2 (EC 2.2.1.7)
   enzyme: 1-deoxy-D-xylulose-5-phosphate synthase, encoded by 002303F.G16, 000003F.G120, 000442F.G55, 008968F.G1
2. 1-deoxy-D-xylulose 5-phosphate + NADPH + H+ => 2-C-methyl-D-erythritol 4-phosphate + NADP+ (EC 1.1.1.267)
   enzyme: 1-deoxy-D-xylulose 5-phosphate reductoisomerase, encoded by 000442F.G55, 008968F.G1, 007147F.G3, 000825F.G9
3. H+ + 2-C-methyl-D-erythritol 4-phosphate + CTP => 4-(cytidine 5'-diphospho)-2-C-methyl-D-erythritol + diphosphate (EC 2.7.7.60)
   enzyme: 2-C-methyl-D-erythritol 4-phosphate cytidylyltransferase, encoded by 002759F.G2
4. 4-(cytidine 5'-diphospho)-2-C-methyl-D-erythritol + ATP => H+ + 2-phospho-4-(cytidine 5'-diphospho)-2-C-methyl-D-erythritol + ADP (EC 2.7.1.148)
   enzyme: 4-(cytidine 5'-diphospho)-2-C-methyl-D-erythritol kinase, encoded by 005048F.G3
5. 2-phospho-4-(cytidine 5'-diphospho)-2-C-methyl-D-erythritol => 2-C-methyl-D-erythritol-2,4-cyclodiphosphate + CMP (EC 4.6.1.12)
   enzyme: 2-C-methyl-D-erythritol 2,4-cyclodiphosphate synthase, encoded by 003317F.G29, 001734F.G48
6. 2-C-methyl-D-erythritol-2,4-cyclodiphosphate + a reduced flavodoxin => (E)-4-hydroxy-3-methylbut-2-en-1-yl diphosphate + an oxidized flavodoxin + H2O + H+ (EC 1.17.7.3)
   no enzyme is linked to this step in the database
7. (E)-4-hydroxy-3-methylbut-2-en-1-yl diphosphate + 2 reduced ferredoxin [iron-sulfur] cluster + 2 H+ => 3-methylbut-3-en-1-yl diphosphate + 2 oxidized ferredoxin [iron-sulfur] cluster + H2O (EC 1.17.7.4)
   enzyme: isopentenyl-diphosphate:NAD(P)+ oxidoreductase, encoded by 001962F.G19
8. 3-methylbut-3-en-1-yl diphosphate <=> prenyl diphosphate (EC 5.3.3.2)
   enzyme: isopentenyl-diphosphate Delta-isomerase, encoded by 001070F.G5, 001174F.G42, 001922F.G5
9. (E)-4-hydroxy-3-methylbut-2-en-1-yl diphosphate + 2 reduced ferredoxin [iron-sulfur] cluster + 2 H+ => prenyl diphosphate + 2 oxidized ferredoxin [iron-sulfur] cluster + H2O (EC 1.17.7.4)
   enzyme: dimethylallyl-diphosphate:NAD(P)+ oxidoreductase, encoded by 001962F.G19
   follows step 6

Genes (14): 002303F.G16, 000003F.G120, 000442F.G55, 008968F.G1, 007147F.G3, 000825F.G9, 002759F.G2, 005048F.G3, 003317F.G29, 001734F.G48, 001962F.G19, 001070F.G5, 001174F.G42, 001922F.G5

The pathway described above is: methylerythritol phosphate pathway I

Identifier: NONMEVIPP-PWY
Synonyms: nonmevalonate isopentenyl diphosphate biosynthesis; methylerythritol phosphate degradation; MEP degradation; deoxyxylulose phosphate pathway; DOXP pathway; Rohmer pathway; isopentenyl diphosphate biosynthesis -- mevalonate-independent; nonmevalonate isoprenoid pathway; MEP pathway
Pathway class: Methylerythritol Phosphate Pathways
Part of: superpathway of geranylgeranyl diphosphate biosynthesis II (via MEP)
Linked pathways: 3-methylbut-3-en-1-yl diphosphate -> geranyl diphosphate biosynthesis -> Polyprenyl Biosynthesis; prenyl diphosphate -> geranyl diphosphate biosynthesis; D-glyceraldehyde 3-phosphate -> Glycolysis; pyruvate -> Glycolysis
Evidence in the reference record: experimental

Summary (from the reference record of this pathway):
General Information: The biosynthesis of isopentenyl diphosphate (IPP) occurs via two distinct routes: the mevalonate pathway I (MVA pathway) and the methylerythritol phosphate pathway I (MEP pathway, this pathway). In the former, IPP is synthesized from the condensation of three acetyl-CoA molecules; in contrast, in the MEP pathway IPP is synthesized via the condensation of pyruvate and D-glyceraldehyde 3-phosphate. For many years, the MVA pathway was considered to be the sole source of IPP in all living organisms, however, several inconsistencies led to the discovery of the MEP pathway in bacteria and plants. In plants the MVA pathway is located in the cytosol whilst the MEP pathway is found in plastids. In addition to the plastids of plants, the MEP pathway is present in many bacteria. However, it is not present in mammals.
